Organism: Sorghum bicolor
Source: MapMan bin assignment (PLAZA 5.0)

Class XI (10):
LOC8056444, LOC8057883, LOC8057935, LOC8059179, LOC8059553, LOC8061069, LOC8061371, LOC8062777, LOC8078219, LOC8082670

Class VIII (2):
LOC8081749 LOC8067384

Receptor (6):
LOC8081242, LOC8059474, LOC8082144, LOC8054309, LOC8062924, LOC8079280

Adaptor (4):
LOC8061277, LOC8067163, LOC8069409, LOC8077013

Adaptor (4):
- LOC8061355 (protein CLMP1)
- LOC8063424 (protein PHOX4)
- LOC8069674 (HSP-interacting protein)
- LOC8077245 (protein PHOX1)

MapMan bin: Cytoskeleton organisation > microfilament network > myosin microfilament-based motor protein activities
Identifier: 20.2.4
Parent bin: Cytoskeleton organisation > microfilament network
Child terms with annotated genes: Cytoskeleton organisation > microfilament network > myosin microfilament-based motor protein activities > class XI myosin (10); Cytoskeleton organisation > microfilament network > myosin microfilament-based motor protein activities > class VIII myosin (2); Cytoskeleton organisation > microfilament network > myosin microfilament-based motor protein activities > myosin receptor (MyoB) (6); Cytoskeleton organisation > microfilament network > myosin microfilament-based motor protein activities > myosin adaptor protein (MadA) (4); Cytoskeleton organisation > microfilament network > myosin microfilament-based motor protein activities > myosin adaptor protein (MadB) (4)
